GMP biosynthesis in Mycobacterium heckeshornense

Class: Purine metabolism. Proteins placed by automatic annotation (unreviewed entries).

Sub-pathway: GMP from XMP (L-Gln route)
Step 1 of 1: GMP synthase (glutamine-hydrolyzing) (EC 6.3.5.2). Genes: guaA (MHEC_39010, A0A7R7GWN6)
  XMP + L-glutamine + ATP + H2O = GMP + L-glutamate + AMP + diphosphate + 2 H(+) [RHEA:11680]
